Phagosome - Pyrgilauda ruficollis (rufous-necked snowfinch)
KEGG pathway pruf04145
Organism: Pyrgilauda ruficollis (rufous-necked snowfinch) (Eukaryotes > Animals > Birds > Passeriformes)
Derived from the reference map by orthology, which does not show that the pathway is active here.
Class: Cellular Processes > Transport and catabolism

[Interactions and regulation (reference wiring, genes placed by orthology)]
- The complex of EEA1 + RAB5A/RAB5C binds PIK3C3.
- The complex of DYNC1H1 group (DYNC1H1, DYNC2H1, DYNC1I1, DYNC1I2, DYNC1LI2, DYNC1LI1) + RAB7A/RAB7B + RILP binds the complex of TUBA8 group (TUBA8, 121353470 [TUBA], 121353700 [TUBA], 121355708 [TUBA], 121356789 [TUBA], 121357467 [TUBA], 121365437 [TUBA]) + TUBB4B group (TUBB4B, TUBB6, TUBB1, TUBB3, 121357765 [TUBB], 121357877 [TUBB]).
- TUBA8 group binds TUBB4B group.

[Genes]
- PIK3C3 (121365797): phosphatidylinositol 3-kinase catalytic subunit type 3 isoform X1 [K00914; EC 2.7.1.137]
- PIKFYVE (121356490): 1-phosphatidylinositol 3-phosphate 5-kinase isoform X1 [K00921; EC 2.7.1.150]
- PIK3CD (121349627): phosphatidylinositol 4,5-bisphosphate 3-kinase catalytic subunit delta isoform isoform X1 [K00922; EC 2.7.1.153]
- PIK3CA (121353797): phosphatidylinositol 4,5-bisphosphate 3-kinase catalytic subunit alpha isoform [K00922; EC 2.7.1.153]
- PIK3CB (121364047): phosphatidylinositol 4,5-bisphosphate 3-kinase catalytic subunit beta isoform [K00922; EC 2.7.1.153]
- ALPL (121351349): alkaline phosphatase, tissue-nonspecific isozyme [K01077; EC 3.1.3.1]
- ALPI (121353693): intestinal-type alkaline phosphatase [K01077; EC 3.1.3.1]
- 121353709: intestinal-type alkaline phosphatase-like isoform X1 [K01077; EC 3.1.3.1]
- 121351067: cathepsin G-like [K01319; EC 3.4.21.20]
- 121361826: mast cell protease 1A-like isoform X1 [K01319; EC 3.4.21.20]
- CTSB (121360759): cathepsin B [K01363; EC 3.4.22.1]
- 121349902: LOW QUALITY PROTEIN: procathepsin L-like [K01365; EC 3.4.22.15]
- CTSL (121360691): procathepsin L [K01365; EC 3.4.22.15]
- 121353497: cathepsin S-like [K01368; EC 3.4.22.27]
- CTSK (121353488): cathepsin K [K01371; EC 3.4.22.38]
- CTSD (121360944): cathepsin D [K01379; EC 3.4.23.5]
- MMP9 (121359703): matrix metalloproteinase-9 [K01403; EC 3.4.24.35]
- DNM1 (121357562): dynamin-1 isoform X1 [K01528; EC 3.6.5.5]
- DNM3 (121359734): dynamin-3 isoform X1 [K01528; EC 3.6.5.5]
- ATP6V1H (121356845): V-type proton ATPase subunit H [K02144]
- ATP6V1A (121351537): V-type proton ATPase catalytic subunit A [K02145; EC 7.1.2.2]
- 121360146: V-type proton ATPase catalytic subunit A-like [K02145; EC 7.1.2.2]
- ATP6V0D1 (121348764): V-type proton ATPase subunit d 1 [K02146]
- ATP6V0D2 (121351956): V-type proton ATPase subunit d 2 [K02146]
- ATP6V1B1 (121352042): V-type proton ATPase subunit B, kidney isoform [K02147]
- ATP6V1B2 (121355872): V-type proton ATPase subunit B, brain isoform [K02147]
- ATP6V1C1 (121355431): V-type proton ATPase subunit C 1 [K02148]
- ATP6V1C2 (121359140): V-type proton ATPase subunit C 2 isoform X1 [K02148]
- ATP6V1D (121349429): V-type proton ATPase subunit D [K02149]
- ATP6V1E1 (121362722): V-type proton ATPase subunit E 1 [K02150]
- ATP6V1F (121355081): V-type proton ATPase subunit F [K02151]
- ATP6V1G1 (121357493): V-type proton ATPase subunit G 1 [K02152]
- ATP6V1G3 (121360103): V-type proton ATPase subunit G 3 [K02152]
- ATP6V0E2 (121350137): V-type proton ATPase subunit e 2 [K02153]
- ATP6V0E1 (121365561): V-type proton ATPase subunit e 1 [K02153]
- ATP6V0A1 (121351172): V-type proton ATPase 116 kDa subunit a1 isoform X1 [K02154]
- TCIRG1 (121352329): V-type proton ATPase 116 kDa subunit a3 [K02154]
- ATP6V0A4 (121363532): V-type proton ATPase 116 kDa subunit a [K02154]
- ATP6V0A2 (121364965): V-type proton ATPase 116 kDa subunit a2 [K02154]
- ATP6V0C (121350626): V-type proton ATPase 16 kDa proteolipid subunit [K02155]
- PIK3R1 (121355311): phosphatidylinositol 3-kinase regulatory subunit alpha isoform X1 [K02649]
- PIK3R2 (121361353): phosphatidylinositol 3-kinase regulatory subunit beta [K02649]
- 121361937: phosphoinositide-3-kinase regulatory subunit alpha/beta/delta [K02649]
- ATP6V0B (121362059): V-type proton ATPase 21 kDa proteolipid subunit [K03661]
- ATP6AP1 (121355763): V-type proton ATPase subunit S1 [K03662]
- C3 (121360561): complement component 3 [K03990]
- CR1 (121353306): complement receptor type 1 [K04011]
- RAC1 (121350603): ras-related C3 botulinum toxin substrate 1 isoform X1 [K04392]
- DCTN1 (121356932): dynactin subunit 1 isoform X1 [K04648]
- THBS3 (121352160): thrombospondin-3 [K04659]
- COMP (121352697): thrombospondin 2/3/4/5 [K04659]
- THBS2 (121354412): thrombospondin-2 [K04659]
- THBS4 (121355364): thrombospondin-4 isoform X1 [K04659]
- CFTR (121355836): cystic fibrosis transmembrane conductance regulator [K05031; EC 5.6.1.6]
- 121357159: antigen peptide transporter 1-like [K05653; EC 7.4.2.14]
- 121357157: antigen peptide transporter 2-like isoform X1 [K05654; EC 7.4.2.14]
- ACTB (121350746): actin, cytoplasmic 1 [K05692]
- ACTG1 (121363408): actin, cytoplasmic 2 [K05692]
- 121365545: actin, cytoplasmic type 5 [K05692]
- ITGB1 (121364220): integrin beta-1 isoform X1 [K05719]
- SYK (121363951): tyrosine-protein kinase SYK [K05855; EC 2.7.10.2]
- CD36 (121357356): platelet glycoprotein 4 [K06259]
- ITGB2 (121364440): integrin beta-2 [K06464]
- ITGA2 (121355334): integrin alpha-2 [K06481]
- ITGAV (121364364): integrin alpha-V [K06487]
- ITGB3 (121350505): integrin beta-3 isoform X1 [K06493]
- 121352059: CD63 antigen-like [K06497]
- LAMP1 (121352618): lysosome-associated membrane glycoprotein 1 isoform X1 [K06528]
- LAMP2 (121363248): lysosome-associated membrane glycoprotein 2 isoform X1 [K06528]
- MRC2 (121350508): C-type mannose receptor 2 [K06560]
- PLA2R1 (121356709): secretory phospholipase A2 receptor [K06560]
- 121364006: macrophage mannose receptor 1-like isoform X1 [K06560]
- 121364022: macrophage mannose receptor 1-like [K06560]
- 121364028: macrophage mannose receptor 1-like [K06560]
- 121364552: macrophage mannose receptor 1-like [K06560]
- 121364564: macrophage mannose receptor 1-like [K06560]
- 121358174: LOW QUALITY PROTEIN: hepatic lectin-like [K06563]
- ITGB5 (121356607): integrin beta-5 [K06588]
- 121359110: MHC class I antigen [K06751]
- SEC61G (121353184): protein transport protein SEC61 subunit gamma and related proteins [K07342]
- 121353470: tubulin alpha-1B chain-like [K07374]
- 121353700: tubulin alpha-3 chain-like isoform X1 [K07374]
- 121355708: tubulin alpha-3 chain [K07374]
- 121356789: tubulin alpha-5 chain [K07374]
- 121357467: tubulin alpha-1A chain [K07374]
- TUBA8 (121362665): tubulin alpha-8 chain isoform X1 [K07374]
- 121365437: tubulin alpha-8 chain [K07374]
- TUBB4B (121357500): tubulin beta-4B chain [K07375]
- 121357765: tubulin beta-2 chain isoform X1 [K07375]
- 121357877: tubulin beta chain-like [K07375]
- TUBB6 (121358975): tubulin beta-6 chain [K07375]
- TUBB1 (121359476): tubulin beta-1 chain [K07375]
- TUBB3 (121362413): tubulin beta-3 chain [K07375]
- RAC2 (121361104): ras-related C3 botulinum toxin substrate 2 [K07860]
- RAB27A (121354545): Ras-related protein Rab-27A [K07885]
- RAB5A (121353028): Ras-related protein Rab-5A [K07887]
- RAB5C (121351110): Ras-related protein Rab-5C [K07889]
- RAB7A (121349658): Ras-related protein Rab-7A [K07897; EC 3.6.5.2]
- RAB7B (121349770): Ras-related protein Rab-7B [K07898]
- 121362776: cytochrome b-245, alpha polypeptide [K08009]
- NCF2 (121360093): neutrophil cytosolic factor 2 [K08010]
- NCF1 (121362953): neutrophil cytosolic factor 1 [K08011]
- NCF4 (121361147): neutrophil cytosolic factor 4 [K08012]
- CANX (121361322): calnexin [K08054]
- CALR (121362361): calreticulin [K08057]
- PIK3R4 (121352907): phosphoinositide 3-kinase regulatory subunit 4 [K08333; EC 2.7.11.1]
- BECN1 (121351152): beclin [K08334]
- ATG12 (121349037): ubiquitin-like protein ATG12 [K08336]
- ATG7 (121365629): ubiquitin-like modifier-activating enzyme ATG7 [K08337]
- ATG5 (121359256): autophagy-related protein 5 [K08339]
- GABARAPL1 (121352101): GABA(A) receptor-associated protein [K08341]
- GABARAP (121360512): GABA(A) receptor-associated protein [K08341]
- GABARAPL2 (121362637): GABA(A) receptor-associated protein [K08341]
- 121352846: cysteine protease ATG4 [K08342; EC 3.4.22.-]
- ATG4C (121362084): cysteine protease ATG4 [K08342; EC 3.4.22.-]
- ATG4A (121363156): cysteine protease ATG4 [K08342; EC 3.4.22.-]
- ATG4B (121364049): cysteine protease ATG4 [K08342; EC 3.4.22.-]
- ATG3 (121351669): ubiquitin-like-conjugating enzyme ATG3 [K08343]
- STX7 (121354915): syntaxin 7 [K08488]
- STX18 (121365787): syntaxin 18 [K08492]
- SNAP23 (121349557): synaptosomal-associated protein 23 [K08508]
- VAMP7 (121362812): vesicle-associated membrane protein 7 [K08515]
- SEC22B (121359728): vesicle transport protein SEC22 [K08517]
- SEC61B (121358422): protein transport protein SEC61 subunit beta [K09481]
- COLEC12 (121359032): collectin sub-family member 12 [K10062]
- SFTPD (121357751): pulmonary surfactant-associated protein A [K10067]
- 121358300: pulmonary surfactant-associated protein A [K10067]
- M6PR (121349829): cation-dependent mannose-6-phosphate receptor [K10089]
- 121357597: ficolin [K10104]
- 121360328: toll-like receptor 2 type-1 [K10159]
- 121360373: toll-like receptor 2 type-2 [K10159]
- TLR4 (121357685): toll-like receptor 4 [K10160]
- 121365636: toll-like receptor 10 [K10169]
- DYNC1H1 (121358305): cytoplasmic dynein 1 heavy chain 1 [K10413]
- DYNC2H1 (121364130): cytoplasmic dynein 2 heavy chain 1 [K10414]
- DYNC1I1 (121353104): cytoplasmic dynein 1 intermediate chain 1 isoform X1 [K10415]
- DYNC1I2 (121356537): cytoplasmic dynein 1 intermediate chain 2 isoform X1 [K10415]
- DYNC1LI2 (121351010): cytoplasmic dynein 1 light intermediate chain 2 [K10416]
- DYNC1LI1 (121352925): cytoplasmic dynein 1 light intermediate chain 1 [K10416]
- DYNC2LI1 (121358817): cytoplasmic dynein 2 light intermediate chain 1 isoform X1 [K10417]
- DYNLL2 (121361697): dynein light chain 2, cytoplasmic isoform X1 [K10418]
- DYNLL1 (121365130): dynein light chain 1, cytoplasmic isoform X1 [K10418]
- DYNLRB1 (121357313): dynein light chain roadblock-type 1 [K10419]
- DYNLT1 (121354874): dynein light chain Tctex-type 1 [K10420]
- DYNLT3 (121364550): dynein light chain Tctex-type 3 isoform X1 [K10420]
- DCTN2 (121356341): dynactin subunit 2 [K10424]
- DCTN3 (121350462): dynactin subunit 3 [K10425]
- DCTN4 (121361329): dynactin subunit 4 [K10426]
- DCTN5 (121365826): dynactin subunit 5 [K10427]
- 121358523: dynactin subunit 6 isoform X1 [K10428]
- MAP1LC3B (121348965): microtubule-associated proteins 1A/1B light chain 3B [K10435]
- MAP1LC3C (121354914): microtubule-associated proteins 1A/1B light chain 3C [K10435]
- MAP1LC3A (121357315): microtubule-associated proteins 1A/1B light chain 3A isoform X1 [K10435]
- 121362958: myeloperoxidase-like [K10789; EC 1.11.2.2]
- EPX (121362959): eosinophil peroxidase [K10789; EC 1.11.2.2]
- SEC61A1 (121351599): protein transport protein SEC61 subunit alpha [K10956]
- SEC61A2 (121362336): protein transport protein SEC61 subunit alpha [K10956]
- ANPEP (121352265): aminopeptidase N isoform X1 [K11140; EC 3.4.11.2]
- HGS (121352761): hepatocyte growth factor-regulated tyrosine kinase substrate [K12182]
- EEA1 (121357173): early endosome antigen 1 [K12478]
- NOS1 (121364923): nitric oxide synthase, brain isoform X1 [K13240; EC 1.14.13.39]
- 121349216: vesicle-associated membrane protein 2-like [K13504]
- STX12 (121359984): syntaxin 12/13 [K13813]
- RILP (121361817): Rab-interacting lysosomal protein [K13883]
- MARCO (121356637): macrophage receptor with collagenous structure [K13884]
- SCARB1 (121364901): scavenger receptor class B, member 1 [K13885]
- LYZ (121365450): lysozyme C [K13915; EC 3.2.1.17]
- ALB (121349317): serum albumin [K16141]
- ACTR1A (121350207): alpha-centractin [K16575]
- ACTR10 (121358621): actin-related protein 10 [K16576]
- THBS1 (121349463): thrombospondin-1 [K16857]
- ATG16L1 (121353591): autophagy-related protein 16-1 [K17890]
- RUBCN (121353616): run domain Beclin-1 interacting and cysteine-rich containing protein [K19330]
- RABGEF1 (121361663): Rab5 GDP/GTP exchange factor [K20131]
- OSBPL1A (121358980): oxysterol-binding protein-related protein 1/2 [K20174]
- OSBPL2 (121359499): oxysterol-binding protein-related protein 1/2 [K20174]
- VPS11 (121348474): vacuolar protein sorting-associated protein 11 [K20179]
- VPS16 (121356938): vacuolar protein sorting-associated protein 16 [K20180]
- VPS18 (121349490): vacuolar protein sorting-associated protein 18 [K20181]
- VPS33A (121364837): vacuolar protein sorting-associated protein 33A [K20182]
- VPS39 (121349396): Vam6/Vps39-like protein vacuolar protein sorting-associated protein 39 [K20183]
- VPS41 (121351853): vacuolar protein sorting-associated protein 41 [K20184]
- MON1A (121352664): vacuolar fusion protein MON1 [K20195]
- 121357329: vacuolar fusion protein MON1 [K20195]
- UVRAG (121353430): UV radiation resistance-associated gene protein [K21249]
- CYBB (121364561): NADPH oxidase 2 [K21421; EC 1.-.-.-]
- HVCN1 (121364775): voltage-gated hydrogen channel 1 [K22644]
- 121362652: dynamin-2 [K23484; EC 3.6.5.5]
- 121361368: T-cell immunoglobulin and mucin domain-containing protein 4 [K26936]
- CCZ1 (121350854): vacuolar fusion protein CCZ1, animal type [K27045]
- GAPVD1 (121362388): GTPase-activating protein and VPS9 domain-containing protein 1 [K27566]
